Organism: Fusarium circinatum. Proteins placed by automatic annotation (unreviewed entries).

Sub-pathway: phenylpyruvate from prephenate
Step 1 of 1: prephenate dehydratase (EC 4.2.1.51). Genes: FCIRC_11473 (A0A8H5T3Y2)
  prephenate + H(+) = 3-phenylpyruvate + CO2 + H2O [RHEA:21648]

Pathway: L-phenylalanine biosynthesis (amino-acid biosynthesis) in Fusarium circinatum.
